Glycerol degradation via glycerol kinase pathway in Ectopseudomonas chengduensis

Class: Polyol metabolism. Proteins placed by automatic annotation (unreviewed entries).

Sub-pathway: sn-glycerol 3-phosphate from glycerol
Step 1 of 1: glycerol kinase (EC 2.7.1.30). Genes: glpK (SAMN05216576_102162, A0A1G6KQU5)
  glycerol + ATP = sn-glycerol 3-phosphate + ADP + H(+) [RHEA:21644]
